Pathway: Glycolysis / Gluconeogenesis - Candidatus Liberibacter americanus
KEGG pathway lar00010
Organism: Candidatus Liberibacter americanus (Prokaryotes > Bacteria > Alphaproteobacteria > Liberibacter)
Projected from a reference pathway through KEGG orthologs, so not all of it need apply to this organism.
Class: Metabolism > Carbohydrate metabolism

[Glycolysis, core module involving three-carbon compounds (module M00002, complete in this genome)]
(1) Glycerone phosphate <=> D-Glyceraldehyde 3-phosphate. D-Glyceraldehyde 3-phosphate <=> Glycerone phosphate (R01015, EC 5.3.1.1). Catalysed by triosephosphate isomerase (TIM): tpiA (lam_835).
(2) D-Glyceraldehyde 3-phosphate <=> 3-Phospho-D-glyceroyl phosphate. D-Glyceraldehyde 3-phosphate + Orthophosphate + NAD+ <=> 3-Phospho-D-glyceroyl phosphate + NADH + H+ (R01061, EC 1.2.1.12). Catalysed by glyceraldehyde 3-phosphate dehydrogenase (phosphorylating): gapA (lam_022).
(3) 3-Phospho-D-glyceroyl phosphate <=> 3-Phospho-D-glycerate. ATP + 3-Phospho-D-glycerate <=> ADP + 3-Phospho-D-glyceroyl phosphate (R01512, EC 2.7.2.3). Catalysed by phosphoglycerate kinase: pgk (lam_021).
(4) 3-Phospho-D-glycerate <=> 2-Phospho-D-glycerate. 2-Phospho-D-glycerate <=> 3-Phospho-D-glycerate (R01518, EC 5.4.2.11). Catalysed by 2,3-bisphosphoglycerate-dependent phosphoglycerate mutase: gpmA (lam_870).
(5) 2-Phospho-D-glycerate <=> Phosphoenolpyruvate. 2-Phospho-D-glycerate <=> Phosphoenolpyruvate + H2O (R00658, EC 4.2.1.11). Catalysed by enolase 1/2/3: eno (lam_322).
(6) Phosphoenolpyruvate => Pyruvate. ATP + Pyruvate <=> ADP + Phosphoenolpyruvate (R00200, EC 2.7.1.40). Catalysed by pyruvate kinase: pykF (lam_070).

[Pyruvate oxidation, pyruvate => acetyl-CoA (module M00307, complete in this genome)]
(1) Pyruvate + Thiamin diphosphate => 2-(alpha-Hydroxyethyl)thiamine diphosphate. Pyruvate + Thiamin diphosphate <=> 2-(alpha-Hydroxyethyl)thiamine diphosphate + CO2 (R00014, EC 1.2.4.1). Catalysed by pyruvate dehydrogenase E1 component subunit alpha: acoA (lam_320); pyruvate dehydrogenase E1 component subunit beta: acoB (lam_319).
(2) 2-(alpha-Hydroxyethyl)thiamine diphosphate + Enzyme N6-(lipoyl)lysine <=> [Dihydrolipoyllysine-residue acetyltransferase] S-acetyldihydrolipoyllysine + Thiamin diphosphate (R03270, EC 1.2.4.1). Catalysed by pyruvate dehydrogenase E1 component subunit alpha: acoA; pyruvate dehydrogenase E1 component subunit beta: acoB.
(3) [Dihydrolipoyllysine-residue acetyltransferase] S-acetyldihydrolipoyllysine <=> Acetyl-CoA + Enzyme N6-(dihydrolipoyl)lysine. Acetyl-CoA + Enzyme N6-(dihydrolipoyl)lysine <=> CoA + [Dihydrolipoyllysine-residue acetyltransferase] S-acetyldihydrolipoyllysine (R02569, EC 2.3.1.12). Catalysed by pyruvate dehydrogenase E2 component (dihydrolipoyllysine-residue acetyltransferase): aceF (lam_318).
  Alternative to steps 1-3: Pyruvate => Acetyl-CoA. Pyruvate + CoA + NAD+ <=> Acetyl-CoA + CO2 + NADH + H+ (R00209, EC 1.2.1.104). Catalysed by pyruvate dehydrogenase E1 component subunit alpha: acoA; pyruvate dehydrogenase E1 component subunit beta: acoB; dihydrolipoyl dehydrogenase: lpd (lam_317), lpd (lam_768); pyruvate dehydrogenase E2 component (dihydrolipoyllysine-residue acetyltransferase): aceF.
(4) Enzyme N6-(dihydrolipoyl)lysine <=> Enzyme N6-(lipoyl)lysine. Enzyme N6-(dihydrolipoyl)lysine + NAD+ <=> Enzyme N6-(lipoyl)lysine + NADH + H+ (R07618, EC 1.8.1.4). Catalysed by dihydrolipoyl dehydrogenase: lpd.

[Glycolysis (Embden-Meyerhof pathway), glucose => pyruvate (module M00001, partly present)]
(1) alpha-D-Glucose => alpha-D-Glucose 6-phosphate. ATP + alpha-D-Glucose <=> ADP + alpha-D-Glucose 6-phosphate (R01786, EC 2.7.1.2). Catalysed by glucokinase: glk (lam_872).
(2) alpha-D-Glucose 6-phosphate <=> D-Fructose 6-phosphate. Reaction R13199. No gene is listed for this step.
(3) D-Fructose 6-phosphate => D-Fructose 1,6-bisphosphate. Reaction R00756 or R05805. No gene is listed for this step.
(4) D-Fructose 1,6-bisphosphate <=> Glycerone phosphate + D-Glyceraldehyde 3-phosphate (R01068, EC 4.1.2.13). Catalysed by fructose-bisphosphate aldolase, class I: lam_020.
(5) Glycerone phosphate <=> D-Glyceraldehyde 3-phosphate. Reaction R01015 (tpiA), as in step 1 of module M00002.
(6) D-Glyceraldehyde 3-phosphate <=> 3-Phospho-D-glyceroyl phosphate. Reaction R01061 (gapA), as in step 2 of module M00002.
(7) 3-Phospho-D-glyceroyl phosphate <=> 3-Phospho-D-glycerate. Reaction R01512 (pgk), as in step 3 of module M00002.
(8) 3-Phospho-D-glycerate <=> 2-Phospho-D-glycerate. Reaction R01518 (gpmA), as in step 4 of module M00002.
(9) 2-Phospho-D-glycerate <=> Phosphoenolpyruvate. Reaction R00658 (eno), as in step 5 of module M00002.
(10) Phosphoenolpyruvate => Pyruvate. Reaction R00200 (pykF), as in step 6 of module M00002.

[Further reactions]
  Oxaloacetate => Phosphoenolpyruvate. ATP + Oxaloacetate <=> ADP + Phosphoenolpyruvate + CO2 (R00341, EC 4.1.1.49). Catalysed by phosphoenolpyruvate carboxykinase (ATP): pckA (lam_129).
  beta-D-Glucose => beta-D-Glucose 6-phosphate. ATP + beta-D-Glucose <=> ADP + beta-D-Glucose 6-phosphate (R01600, EC 2.7.1.2). Catalysed by glucokinase: glk.
  D-Fructose 6-phosphate <=> D-Fructose 1,6-bisphosphate. Diphosphate + D-Fructose 6-phosphate <=> Orthophosphate + D-Fructose 1,6-bisphosphate (R00764, EC 2.7.1.90). Catalysed by diphosphate-dependent phosphofructokinase: pfkA (lam_599).
  D-Glucose 1-phosphate <=> alpha-D-Glucose 6-phosphate (R00959, EC 5.4.2.2). Catalysed by phosphoglucomutase: pgm (lam_631).

[Modules complete in this genome]
  Glycolysis, core module involving three-carbon compounds (M00002)
  Pyruvate oxidation, pyruvate => acetyl-CoA (M00307)
